NAD(+) biosynthesis in Solirubrobacter pauli

Class: Cofactor biosynthesis. Proteins placed by automatic annotation (unreviewed entries).

Sub-pathway: iminoaspartate from L-aspartate (oxidase route)
Step 1 of 1: L-aspartate oxidase (EC 1.4.3.16). Genes: C8N24_3930 (A0A660LJ24)
  L-aspartate + O2 = iminosuccinate + H2O2 [RHEA:25876]

Sub-pathway: nicotinate D-ribonucleotide from nicotinate
Step 1 of 1: nicotinate phosphoribosyltransferase (EC 6.3.4.21); nicotinate-nucleotide diphosphorylase (carboxylating) (EC 2.4.2.19). Genes: C8N24_1933 (A0A660LGM6)
  5-phospho-alpha-D-ribose 1-diphosphate + nicotinate + ATP + H2O = nicotinate beta-D-ribonucleotide + ADP + phosphate + diphosphate [RHEA:36163]
  nicotinate beta-D-ribonucleotide + CO2 + diphosphate = quinolinate + 5-phospho-alpha-D-ribose 1-diphosphate + 2 H(+) [RHEA:12733]

Sub-pathway: quinolinate from L-kynurenine
Step 2 of 3: kynureninase (EC 3.7.1.3). Genes: C8N24_2634 (A0A660LDS5)
  L-kynurenine + H2O = anthranilate + L-alanine + H(+) [RHEA:16813]
  3-hydroxy-L-kynurenine + H2O = 3-hydroxyanthranilate + L-alanine + H(+) [RHEA:25143]

Sub-pathway: nicotinate D-ribonucleotide from quinolinate
Step 1 of 1: nicotinate-nucleotide diphosphorylase (carboxylating) (EC 2.4.2.19). Genes: C8N24_1060 (A0A660L9N2)
  nicotinate beta-D-ribonucleotide + CO2 + diphosphate = quinolinate + 5-phospho-alpha-D-ribose 1-diphosphate + 2 H(+) [RHEA:12733]

Sub-pathway: deamido-NAD(+) from nicotinate D-ribonucleotide
Step 1 of 1: nicotinate-nucleotide adenylyltransferase (EC 2.7.7.18). Genes: nadD (C8N24_4507, A0A660KZJ5)
  nicotinate beta-D-ribonucleotide + ATP + H(+) = deamido-NAD(+) + diphosphate [RHEA:22860]

Sub-pathway: NAD(+) from deamido-NAD(+) (L-Gln route)
Step 1 of 1: NAD(+) synthase (glutamine-hydrolyzing) (EC 6.3.5.1). Genes: nadE (C8N24_4193, A0A660L2L0)
  deamido-NAD(+) + L-glutamine + ATP + H2O = L-glutamate + AMP + diphosphate + NAD(+) + H(+) [RHEA:24384]

Not placed at a step:
Other members. Genes: C8N24_1059 (A0A660L847)
